Solute transport > carrier-mediated transport > DMT superfamily
Olea europaea, MapMan bin assignment (PLAZA 5.0)

Identifier: 24.2.1
Parent bin: Solute transport > carrier-mediated transport
Child terms with annotated genes: Solute transport > carrier-mediated transport > DMT superfamily > NST-TPT group (66); Solute transport > carrier-mediated transport > DMT superfamily > nucleobase cation transporter (UPS) (3); Solute transport > carrier-mediated transport > DMT superfamily > glutathione transporter (CLT) (5); Solute transport > carrier-mediated transport > DMT superfamily > solute transporter (NIPA) (15); Solute transport > carrier-mediated transport > DMT superfamily > solute transporter (UmamiT) (55); Solute transport > carrier-mediated transport > DMT superfamily > organic cation transporter (PUP) (14); Solute transport > carrier-mediated transport > DMT superfamily > solute transporter (TPPT) (6)

Solute transport > carrier-mediated transport > DMT superfamily > NST-TPT group (66):
Oeu006915.1, Oeu000727.1, Oeu055884.1, Oeu008771.1, Oeu017622.1, Oeu062728.1, Oeu040286.1, Oeu038993.1, Oeu032672.1, Oeu034067.3, Oeu044162.1, Oeu006391.3, Oeu000625.2, Oeu012219.1, Oeu035498.1, Oeu025276.1, Oeu021405.1, Oeu009894.1, Oeu025913.1, Oeu033135.1, Oeu007602.1, Oeu058524.1, Oeu012154.1, Oeu003963.1, Oeu024420.1,
Oeu064680.1, Oeu001496.2, Oeu007496.1, Oeu059749.1, Oeu038496.1, Oeu040836.1, Oeu035484.1, Oeu033019.1, Oeu002173.1, Oeu038922.1, Oeu016619.1, Oeu034469.1, Oeu025322.2, Oeu037625.1, Oeu040423.1, Oeu050915.3, Oeu002068.1, Oeu056811.1, Oeu026149.1, Oeu045419.1, Oeu055825.1, Oeu053549.4, Oeu060158.1, Oeu020237.1, Oeu061697.1,
Oeu023434.1, Oeu051282.1, Oeu007848.1, Oeu017293.2, Oeu021402.1, Oeu050440.1, Oeu005455.1, Oeu024197.1, Oeu041932.1, Oeu018051.1, Oeu041008.1, Oeu056940.1, Oeu009387.1, Oeu059229.1, Oeu042680.1, Oeu011378.1

Solute transport > carrier-mediated transport > DMT superfamily > nucleobase cation transporter (UPS) (3):
- Oeu017531.1
- Oeu021805.1
- Oeu048143.1

Solute transport > carrier-mediated transport > DMT superfamily > glutathione transporter (CLT) (5):
- Oeu061706.1
- Oeu061705.1
- Oeu025909.4
- Oeu038174.2
- Oeu061704.1

Solute transport > carrier-mediated transport > DMT superfamily > solute transporter (NIPA) (15):
Oeu003996.1 Oeu014458.1 Oeu014459.1 Oeu014460.1 Oeu017866.1 Oeu023410.2 Oeu038476.1 Oeu040341.1 Oeu043284.1 Oeu045938.1 Oeu049044.1 Oeu050153.1 Oeu052424.1 Oeu060419.1 Oeu064615.1

Solute transport > carrier-mediated transport > DMT superfamily > solute transporter (UmamiT) (55):
- Oeu000652.2
- Oeu001755.1
- Oeu004472.1
- Oeu005240.1
- Oeu009520.1
- Oeu012731.1
- Oeu012732.2
- Oeu015539.2
- Oeu015540.1
- Oeu017363.1
- Oeu018694.1
- Oeu021326.1
- Oeu022992.2
- Oeu024335.1
- Oeu024514.1
- Oeu025092.1
- Oeu026143.1
- Oeu026144.1
- Oeu026146.1
- Oeu028903.1
- Oeu028905.1
- Oeu029537.1
- Oeu029538.1
- Oeu029539.1
- Oeu029541.1
- Oeu029719.1
- Oeu029808.1
- Oeu030405.1
- Oeu031149.1
- Oeu031150.1
- Oeu031154.1
- Oeu031515.1
- Oeu032566.1
- Oeu039484.2
- Oeu042753.1
- Oeu044236.1
- Oeu044409.1
- Oeu046036.1
- Oeu046053.1
- Oeu046231.1
- Oeu046784.1
- Oeu047738.1
- Oeu049205.1
- Oeu052224.1
- Oeu052225.1
- Oeu053524.1
- Oeu053746.1
- Oeu054254.1
- Oeu054907.1
- Oeu054909.1
- Oeu054910.1
- Oeu058682.1
- Oeu058858.1
- Oeu060195.1
- Oeu060607.1

Solute transport > carrier-mediated transport > DMT superfamily > organic cation transporter (PUP) (14):
- Oeu001048.1
- Oeu001683.1
- Oeu001687.1
- Oeu001688.1
- Oeu002899.1
- Oeu003540.1
- Oeu003544.1
- Oeu003553.1
- Oeu009138.1
- Oeu016418.1
- Oeu019052.1
- Oeu021288.1
- Oeu037408.1
- Oeu040957.1

Solute transport > carrier-mediated transport > DMT superfamily > solute transporter (TPPT) (6):
- Oeu004060.1
- Oeu007718.2
- Oeu010898.1
- Oeu022257.1
- Oeu048648.1
- Oeu056915.2
